Dimethylallyl diphosphate biosynthesis in Streptomonospora salina

Class: Isoprenoid biosynthesis. Proteins placed by automatic annotation (unreviewed entries).

Sub-pathway: dimethylallyl diphosphate from (2E)-4-hydroxy-3-methylbutenyl diphosphate
Step 1 of 1: 4-hydroxy-3-methylbut-2-enyl diphosphate reductase (EC 1.17.7.4). Genes: ispH (HNR25_003166, A0A841E8F8)
  dimethylallyl diphosphate + 2 oxidized [2Fe-2S]-[ferredoxin] + H2O = (2E)-4-hydroxy-3-methylbut-2-enyl diphosphate + 2 reduced [2Fe-2S]-[ferredoxin] + 2 H(+) [RHEA:24825]
  isopentenyl diphosphate + 2 oxidized [2Fe-2S]-[ferredoxin] + H2O = (2E)-4-hydroxy-3-methylbut-2-enyl diphosphate + 2 reduced [2Fe-2S]-[ferredoxin] + 2 H(+) [RHEA:24488]

Sub-pathway: dimethylallyl diphosphate from isopentenyl diphosphate
Step 1 of 1: isopentenyl-diphosphate Delta-isomerase (EC 5.3.3.2). Genes: idi (HNR25_000832, A0A841ECB3)
  isopentenyl diphosphate = dimethylallyl diphosphate [RHEA:23284]
